MapMan bin: Lipid metabolism > phytosterol biosynthesis > phytosterol esterification > acyl-CoA:cholesterol acyltransferase
Species: Tripterygium wilfordii
Database: MapMan bin assignment (PLAZA 5.0)
Identifier: 5.5.4.2
Parent bin: Lipid metabolism > phytosterol biosynthesis > phytosterol esterification

Genes assigned to this bin (14):
- TWI09G0998
- TWI15G0107
- TWI38G0462
- TWI38G0820
- TWI38G0854
- TWI38G1505
- TWI38G1644
- TWI38G2406
- TWI39G1136
- TWI39G1141
- TWI39G1250
- TWI53G1605
- TWI63G1585
- TWI73G1163
